Glutathione metabolism in Streptococcus gordonii str Challis substr CH1
Subsystem of AGORA2 Streptococcus gordonii str Challis substr CH1, a genome-scale metabolic model of Streptococcus gordonii str Challis substr CH1, version 2.01. It holds 4 reactions and 4 genes.

1. Alanyl Aminopeptidase (Cys-Gly), EC 3.4.11.1, 3.4.11.2, 3.4.11.23, 3.4.13.-, 3.4.13.18
   L-cysteinylglycine + H2O -> L-cysteine + Glycine  (cytosol)
   Genes: g.1638.peg.410 or g.1638.peg.874
   Rhea 28786; KEGG R00899; MetaNetX MNXR95828

2. Gamma-Glutamylcysteine Synthetase, EC 6.3.2.2
   ATP + L-cysteine + L-glutamate -> ADP + gamma-L-Glutamyl-L-cysteine + H+ + phosphate  (cytosol)
   Genes: g.1638.peg.1334
   Rhea 13288; KEGG R00894; MetaNetX MNXR100074

3. Glutathione Synthetase, EC 6.3.2.3
   ATP + gamma-L-Glutamyl-L-cysteine + Glycine -> ADP + Reduced glutathione + H+ + phosphate  (cytosol)
   Genes: g.1638.peg.1334
   Rhea 13560; KEGG R00497; MetaNetX MNXR100450

4. glutathione disulfide reductase, EC 1.8.1.7
   2 Reduced glutathione + NADP+ <-> Oxidized glutathione + H+ + NADPH  (cytosol)
   Genes: g.1638.peg.1915
   MetaNetX MNXR2826